Organism: Daucus carota
Source: MapMan bin assignment (PLAZA 5.0)

Genes assigned to this bin (2):
- DCAR_014905
- DCAR_000731

MapMan bin: Protein homeostasis > ubiquitin-proteasome system > ubiquitin-fold protein deconjugation > ubiquitin deconjugation > UBP deubiquitinase activities > deubiquitinase (UBP22)
Identifier: 19.2.3.1.1.7
Parent bin: Protein homeostasis > ubiquitin-proteasome system > ubiquitin-fold protein deconjugation > ubiquitin deconjugation > UBP deubiquitinase activities
